Pyridoxine 5'-phosphate biosynthesis in Leptospira semungkisensis

Class: Cofactor biosynthesis. Proteins placed by automatic annotation (unreviewed entries).

Sub-pathway: pyridoxine 5'-phosphate from D-erythrose 4-phosphate
Step 3 of 5: phosphoserine transaminase (EC 2.6.1.52). Genes: serC (EHO59_04520, A0A4R9G7B8)
  O-phospho-L-serine + 2-oxoglutarate = 3-phosphooxypyruvate + L-glutamate [RHEA:14329]
  4-(phosphooxy)-L-threonine + 2-oxoglutarate = (R)-3-hydroxy-2-oxo-4-phosphooxybutanoate + L-glutamate [RHEA:16573]
Step 5 of 5: pyridoxine 5'-phosphate synthase (EC 2.6.99.2). Genes: pdxJ (EHO59_17640, A0A4R9FNM3)
  3-amino-2-oxopropyl phosphate + 1-deoxy-D-xylulose 5-phosphate = pyridoxine 5'-phosphate + phosphate + 2 H2O + H(+) [RHEA:15265]
